Alanine and Aspartate Metabolism in Kitasatospora aureofaciens DM 1
Subsystem of EMBL GEMs Kitasatospora aureofaciens DM 1, a genome-scale metabolic model of Kitasatospora aureofaciens DM 1. It holds 6 reactions and 14 genes.
The model file names no subsystems; reactions are grouped by the subsystem or pathway that their identifiers have in BiGG, VMH, KEGG or MetaCyc, so a group may be only a fragment of its pathway.

1. Alanine racemase, EC 5.1.1.1
   L-Alanine <-> D-Alanine  (cytosol)
   Genes: alr [WP_030280827_1]

2. L-alanine transaminase, EC 2.6.1.2
   2-Oxoglutarate + L-Alanine <-> L-Glutamate + Pyruvate  (cytosol)
   Genes: dapC [WP_030549948_1] or pdxR [WP_030553008_1] or IE236_RS14825 [WP_030554302_1]

3. Aspartate transaminase, EC 2.6.1.1
   2-Oxoglutarate + L-Aspartate <-> L-Glutamate + Oxaloacetate  (cytosol)
   Genes: IE236_RS22730 [WP_030284989_1] or IE236_RS06250 [WP_030551052_1] or IE236_RS24600 [WP_030557926_1] or yczR [WP_046385379_1] or IE236_RS11895 [WP_078867651_1] or WP_078938866.1

4. E L-alanine-alpha-keto acid aminotransferase, EC 2.6.1.12
   L-Alanine + Oxaloacetate <-> L-Aspartate + Pyruvate  (cytosol)
   Genes: WP_078938866.1

5. Asparagine synthase (glutamine-hydrolysing), EC 6.3.5.4
   L-Aspartate + ATP + L-Glutamine + H2O -> AMP + L-Asparagine + L-Glutamate + H+ + Diphosphate  (cytosol)
   Genes: asnB [WP_030554462_1] or IE236_RS32150 [WP_030554730_1] or IE236_RS26295 [WP_030557716_1]

6. L-aspartate oxidase, EC 1.4.3.2
   L-Aspartate + H2O + O2 -> Hydrogen peroxide + Ammonium + Oxaloacetate  (cytosol)
   Genes: IE236_RS21715 [WP_037829609_1]